A KEGG organism pathway
Organism: Ceratosolen solmsi marchali (fig wasp) (Eukaryotes > Animals > Insects > Hymenoptera)
Derived from the reference map by orthology, which does not show that the pathway is active here.

[Genes]
Ogg1 (105368840): N-glycosylase/DNA lyase isoform X1 [K03660; EC 3.2.2.-, 4.2.99.18]
Nthl1 (105360726): endonuclease III-like protein 1 [K10773; EC 3.2.2.-, 4.2.99.18]
Smug (105366009): single-strand selective monofunctional uracil DNA glycosylase [K10800; EC 3.2.2.-]
105362402: probable DNA-3-methyladenine glycosylase [K03652; EC 3.2.2.21]
Tdg (105365644): uncharacterized protein LOC105365644 isoform X1 [K20813; EC 3.2.2.29]
105364184: G/T mismatch-specific thymine DNA glycosylase-like [K20813; EC 3.2.2.29]
Rrp1 (105366306): DNA-(apurinic or apyrimidinic site) lyase [K10771; EC 3.1.11.2]
PNKP (105368720): uncharacterized protein F21D5.5 [K08073; EC 3.1.3.32, 2.7.1.78]
105366739: probable tyrosyl-DNA phosphodiesterase [K10862; EC 3.1.4.-]
105359170: probable tyrosyl-DNA phosphodiesterase [K10862; EC 3.1.4.-]
105365427: high mobility group protein DSP1-like [K10802]
Parp1 (105363182): LOW QUALITY PROTEIN: poly [ADP-ribose] polymerase [K24070; EC 2.4.2.30]
105367586: poly(ADP-ribose) glycohydrolase-like [K07759; EC 3.2.1.143]
105361492: uncharacterized protein LOC105361492 [K07759; EC 3.2.1.143]
105366419: poly(ADP-ribose) glycohydrolase ARH3-like [K11687; EC 3.2.1.143]
XRCC1 (105368242): DNA repair protein XRCC1 [K10803]
tam (105360853): DNA polymerase subunit gamma-1, mitochondrial [K02332; EC 2.7.7.7]
DNApol-gamma35 (105361379): DNA polymerase subunit gamma-2, mitochondrial isoform X1 [K02333]
DNAlig3 (105364436): DNA ligase 3 [K10776; EC 6.5.1.1]
PolD1 (105365547): DNA polymerase delta catalytic subunit [K02327; EC 2.7.7.7]
105362309: DNA polymerase delta small subunit-like isoform X1 [K02328]
105364300: DNA polymerase delta small subunit-like [K02328]
105365925: DNA polymerase delta subunit 3-like [K03504]
DNApol-epsilon255 (105363015): DNA polymerase epsilon catalytic subunit A [K02324; EC 2.7.7.7]
DNApol-epsilon58 (105362774): DNA polymerase epsilon subunit 2 [K02325; EC 2.7.7.7]
Chrac-14 (105359587): DNA polymerase epsilon subunit 3 [K02326; EC 2.7.7.7]
PolE4 (105360630): DNA polymerase epsilon subunit 4 [K03506; EC 2.7.7.7]
PCNA (105367570): proliferating cell nuclear antigen [K04802]
Gnf1 (105361681): replication factor C subunit 1 [K10754]
105367516: replication factor C subunit 4 [K10755]
RfC4 (105366510): replication factor C subunit 2 isoform X1 [K10755]
RfC38 (105363601): replication factor C subunit 3 [K10756]
RfC3 (105359753): replication factor C subunit 5 isoform X1 [K10756]
Fen1 (105368990): flap endonuclease 1 [K04799; EC 3.1.-.-]
DNAlig1 (105362710): DNA ligase 1 [K10747; EC 6.5.1.1, 6.5.1.6, 6.5.1.7]

The pathway described above: Base excision repair - Ceratosolen solmsi marchali (fig wasp)
KEGG pathway csol03410
Class: Genetic Information Processing > Replication and repair
